L-threonine biosynthesis in Xenorhabdus bovienii str. kraussei Quebec

Class: Amino-acid biosynthesis. Proteins placed by automatic annotation (unreviewed entries).

Sub-pathway: L-threonine from L-aspartate
Step 1 of 5: aspartate kinase (EC 2.7.2.4). Genes: lysC (XBKQ1_2450008, A0A077P6M0)
  L-aspartate + ATP = 4-phospho-L-aspartate + ADP [RHEA:23776]
Step 1 of 5: aspartate kinase (EC 2.7.2.4); homoserine dehydrogenase (EC 1.1.1.3). Genes: metL (XBKQ1_1110026, A0A077PC97), thrA (XBKQ1_2860031, A0A077PMH6)
  L-aspartate + ATP = 4-phospho-L-aspartate + ADP [RHEA:23776]
  L-homoserine + NAD(+) = L-aspartate 4-semialdehyde + NADH + H(+) [RHEA:15757]
  L-homoserine + NADP(+) = L-aspartate 4-semialdehyde + NADPH + H(+) [RHEA:15761]
Step 2 of 5: aspartate-semialdehyde dehydrogenase (EC 1.2.1.11). Genes: asd (XBKQ1_2100070, A0A077PI47)
  L-aspartate 4-semialdehyde + phosphate + NADP(+) = 4-phospho-L-aspartate + NADPH + H(+) [RHEA:24284]
Step 4 of 5: homoserine kinase (EC 2.7.1.39). Genes: thrB (XBKQ1_2860032, A0A077P920)
  L-homoserine + ATP = O-phospho-L-homoserine + ADP + H(+) [RHEA:13985]
Step 5 of 5: threonine synthase (EC 4.2.3.1). Genes: thrC (XBKQ1_2860033, A0A077PJR9)
  O-phospho-L-homoserine + H2O = L-threonine + phosphate [RHEA:10840]
